Organism: Polaribacter aestuariivivens. Proteins placed by automatic annotation (unreviewed entries).

Member: gamma-glutamyltransferase (EC 2.3.2.2); glutathione gamma-glutamate hydrolase (EC 3.4.19.13). Genes: ggt (FDT66_00170, A0A5S3N9I9)
  an N-terminal (5-L-glutamyl)-[peptide] + an alpha-amino acid = 5-L-glutamyl amino acid + an N-terminal L-alpha-aminoacyl-[peptide] [RHEA:23904]
  glutathione + H2O = L-cysteinylglycine + L-glutamate [RHEA:28807]
  an S-substituted glutathione + H2O = an S-substituted L-cysteinylglycine + L-glutamate [RHEA:59468]

Pathway: glutathione metabolism (sulfur metabolism) in Polaribacter aestuariivivens.
